DNA replication in Salinibacter ruber DSM 13855

Class: Genetic information processing. Proteins placed by automatic annotation (unreviewed entries).

Other members. Genes: SRU_0131 (Q2S697)
